One subsystem of EMBL GEMs Caldithrix abyssi DSM 13497 LF13, a genome-scale metabolic model of Caldithrix abyssi DSM 13497 LF13: 98 reactions and 41 genes.
The model file names no subsystems; reactions are grouped by the subsystem or pathway that their identifiers have in BiGG, VMH, KEGG or MetaCyc, so a group may be only a fragment of its pathway.

1. 3-oxoacyl-[acyl-carrier-protein] reductase (n-C4:0), EC 1.1.1.100
   Acetoacetyl-ACP + H+ + NADPH <=> (3R)-3-Hydroxyacyl-[acyl-carrier protein] + NADP+  (cytosol)
   Genes: WP_006927083.1 or WP_006927149.1 or WP_006927209.1

2. 3-hydroxyacyl-[acyl-carrier-protein] dehydratase (n-C4:0), EC 4.2.1.58
   (3R)-3-Hydroxyacyl-[acyl-carrier protein] => But-2-enoyl-[acyl-carrier protein] + H2O  (cytosol)

3. Enoyl-[acyl-carrier-protein] reductase (NADH) (n-C4:0), EC 2.3.1.-
   But-2-enoyl-[acyl-carrier protein] + H+ + NADH => Butyryl-ACP (n-C4:0ACP) + NAD+  (cytosol)

4. 3-oxoacyl-[acyl-carrier-protein] synthase (n-C6:0), EC 2.3.1.86
   Butyryl-ACP (n-C4:0ACP) + H+ + Malonyl-[acyl-carrier protein] => 3-Oxohexanoyl-[acyl-carrier protein] + Acyl carrier protein + CO2  (cytosol)
   Genes: WP_006926693.1 or WP_006927207.1 or WP_006927211.1

5. 3-oxoacyl-[acyl-carrier-protein] reductase (n-C6:0), EC 2.3.1.86
   3-Oxohexanoyl-[acyl-carrier protein] + H+ + NADPH <=> (R)-3-Hydroxyhexanoyl-[acyl-carrier protein] + NADP+  (cytosol)
   Genes: WP_006927083.1 or WP_006927149.1 or WP_006927209.1

6. 3-hydroxyacyl-[acyl-carrier-protein] dehydratase (n-C6:0), EC 4.2.1.59
   (R)-3-Hydroxyhexanoyl-[acyl-carrier protein] => H2O + Trans-Hex-2-enoyl-[acyl-carrier protein]  (cytosol)

7. Enoyl-[acyl-carrier-protein] reductase (NADH) (n-C6:0), EC 2.3.1.-
   H+ + NADH + Trans-Hex-2-enoyl-[acyl-carrier protein] => Hexanoyl-ACP (n-C6:0ACP) + NAD+  (cytosol)

8. 3-oxoacyl-[acyl-carrier-protein] synthase (n-C8:0), EC 2.3.1.86
   H+ + Hexanoyl-ACP (n-C6:0ACP) + Malonyl-[acyl-carrier protein] => 3-Oxooctanoyl-[acyl-carrier protein] + Acyl carrier protein + CO2  (cytosol)
   Genes: WP_006926693.1 or WP_006927207.1 or WP_006927211.1

9. 3-oxoacyl-[acyl-carrier-protein] reductase (n-C8:0), EC 2.3.1.86
   3-Oxooctanoyl-[acyl-carrier protein] + H+ + NADPH <=> (R)-3-Hydroxyoctanoyl-[acyl-carrier protein] + NADP+  (cytosol)
   Genes: WP_006927083.1 or WP_006927149.1 or WP_006927209.1

10. Acyl-[acyl-carrier-protein] synthetase (n-C14:0), EC 6.2.1.20
   Acyl carrier protein + ATP + Tetradecanoate (n-C14:0) => AMP + Myristoyl-ACP (n-C14:0ACP) + Diphosphate  (cytosol)
   Genes: WP_006928366.1

11. 3-oxoacyl-[acyl-carrier-protein] synthase (n-C16:0), EC 2.3.1.86
   H+ + Malonyl-[acyl-carrier protein] + Myristoyl-ACP (n-C14:0ACP) => 3-Oxohexadecanoyl-[acyl-carrier protein] + Acyl carrier protein + CO2  (cytosol)
   Genes: WP_006926693.1 or WP_006927207.1 or WP_006927211.1

12. 3-oxoacyl-[acyl-carrier-protein] reductase (n-C16:0), EC 2.3.1.86
   3-Oxohexadecanoyl-[acyl-carrier protein] + H+ + NADPH <=> R-3-hydroxypalmitoyl-[acyl-carrier protein] + NADP+  (cytosol)
   Genes: WP_006927083.1 or WP_006927149.1 or WP_006927209.1

13. 3-hydroxyacyl-[acyl-carrier-protein] dehydratase (n-C16:0), EC 4.2.1.59
   R-3-hydroxypalmitoyl-[acyl-carrier protein] => H2O + Trans-Hexadec-2-enoyl-[acyl-carrier protein]  (cytosol)

14. Enoyl-[acyl-carrier-protein] reductase (NADH) (n-C16:0), EC 1.3.1.9
   H+ + NADH + Trans-Hexadec-2-enoyl-[acyl-carrier protein] => NAD+ + Palmitoyl-ACP (n-C16:0ACP)  (cytosol)

15. 3-oxoacyl-[acyl-carrier-protein] synthase (n-C18:0), EC 2.3.1.41
   H+ + Malonyl-[acyl-carrier protein] + Palmitoyl-ACP (n-C16:0ACP) => 3-Oxooctadecanoyl-[acyl-carrier protein] + Acyl carrier protein + CO2  (cytosol)
   Genes: WP_006926693.1 or WP_006927207.1 or WP_006927211.1

16. 3-oxoacyl-[acyl-carrier-protein] reductase (n-C18:0), EC 1.1.1.100
   3-Oxooctadecanoyl-[acyl-carrier protein] + H+ + NADPH <=> (R)-3-Hydroxyoctadecanoyl-[acyl-carrier protein] + NADP+  (cytosol)
   Genes: WP_006927083.1 or WP_006927149.1 or WP_006927209.1

17. 3-hydroxyacyl-[acyl-carrier-protein] dehydratase (n-C18:0), EC 4.2.1.61
   (R)-3-Hydroxyoctadecanoyl-[acyl-carrier protein] => H2O + Trans-octadec-2-enoyl-[acyl-carrier protein]  (cytosol)

18. Enoyl-[acyl-carrier-protein] reductase (NADPH) (n-C18:0), EC 1.3.1.10
   H+ + NADPH + Trans-octadec-2-enoyl-[acyl-carrier protein] => NADP+ + Octadecanoyl-ACP (n-C18:0ACP)  (cytosol)

19. Acyl-[acyl-carrier-protein] synthetase  (n-C14:1), EC 6.2.1.20
   Acyl carrier protein + ATP + Tetradecenoate (n-C14:1) => AMP + Diphosphate + Cis-tetradec-7-enoyl-[acyl-carrier protein] (n-C14:1)  (cytosol)
   Genes: WP_006928366.1

20. 3-oxoacyl-[acyl-carrier-protein] synthase (n-C16:1), EC 2.3.1.41
   H+ + Malonyl-[acyl-carrier protein] + Cis-tetradec-7-enoyl-[acyl-carrier protein] (n-C14:1) => 3-oxo-cis-palm-9-eoyl-[acyl-carrier protein] + Acyl carrier protein + CO2  (cytosol)
   Genes: WP_006926693.1 or WP_006927207.1 or WP_006927211.1

21. 3-oxoacyl-[acyl-carrier-protein] reductase (n-C16:1), EC 1.1.1.100
   3-oxo-cis-palm-9-eoyl-[acyl-carrier protein] + H+ + NADPH => (R)-3-hydroxy-cis-palm-9-eoyl-[acyl-carrier protein] + NADP+  (cytosol)
   Genes: WP_006927083.1 or WP_006927149.1 or WP_006927209.1

22. 3-hydroxyacyl-[acyl-carrier-protein] dehydratase (n-C16:1), EC 4.2.1.61
   (R)-3-hydroxy-cis-palm-9-eoyl-[acyl-carrier protein] => H2O + Trans-3-cis-9-palmitoleoyl-[acyl-carrier protein]  (cytosol)

23. Enoyl-[acyl-carrier-protein] reductase (NADPH) (n-C16:1), EC 1.3.1.10
   H+ + NADPH + Trans-3-cis-9-palmitoleoyl-[acyl-carrier protein] => Cis-hexadec-9-enoyl-[acyl-carrier protein] (n-C16:1) + NADP+  (cytosol)

24. 3-oxoacyl-[acyl-carrier-protein] synthase (n-C18:1), EC 2.3.1.179
   H+ + Cis-hexadec-9-enoyl-[acyl-carrier protein] (n-C16:1) + Malonyl-[acyl-carrier protein] => 3-oxo-cis-vacc-11-enoyl-[acyl-carrier protein] + Acyl carrier protein + CO2  (cytosol)
   Genes: WP_006926693.1 or WP_006927207.1 or WP_006927211.1

25. 3-oxoacyl-[acyl-carrier-protein] reductase (n-C18:1), EC 1.1.1.100
   3-oxo-cis-vacc-11-enoyl-[acyl-carrier protein] + H+ + NADPH => (R)-3-hydroxy-cis-vacc-11-enoyl-[acyl-carrier protein] + NADP+  (cytosol)
   Genes: WP_006927083.1 or WP_006927149.1 or WP_006927209.1

26. 3-hydroxyacyl-[acyl-carrier-protein] dehydratase (n-C18:1), EC 4.2.1.61
   (R)-3-hydroxy-cis-vacc-11-enoyl-[acyl-carrier protein] => H2O + Trans-3-cis-11-vacceoyl-[acyl-carrier protein]  (cytosol)

27. Enoyl-[acyl-carrier-protein] reductase (NADH) (n-C18:1), EC 1.3.1.9
   H+ + NADH + Trans-3-cis-11-vacceoyl-[acyl-carrier protein] => NAD+ + Cis-octadec-11-enoyl-[acyl-carrier protein] (n-C18:1)  (cytosol)

28. Acyl-[acyl-carrier-protein] synthetase  (n-C16:0), EC 6.2.1.20
   Acyl carrier protein + ATP + Hexadecanoate (n-C16:0) => AMP + Palmitoyl-ACP (n-C16:0ACP) + Diphosphate  (cytosol)
   Genes: WP_006928366.1

29. Acyl-[acyl-carrier-protein] synthetase  (n-C16:1)
   Acyl carrier protein + ATP + Hexadecenoate (n-C16:1) => AMP + Cis-hexadec-9-enoyl-[acyl-carrier protein] (n-C16:1) + Diphosphate  (cytosol)
   Genes: WP_006928366.1

30. Acyl-[acyl-carrier-protein] synthetase  (n-C18:1)
   Acyl carrier protein + ATP + Octadecenoate (n-C18:1) => AMP + Cis-octadec-11-enoyl-[acyl-carrier protein] (n-C18:1) + Diphosphate  (cytosol)
   Genes: WP_006928366.1

31. Acyl-[acyl-carrier-protein] synthetase  (n-C18:0), EC 6.2.1.20
   Acyl carrier protein + ATP + Octadecanoate (n-C18:0) => AMP + Octadecanoyl-ACP (n-C18:0ACP) + Diphosphate  (cytosol)
   Genes: WP_006928366.1

32. Acyl-[acyl-carrier-protein] synthetase  (n-C12:0), EC 6.2.1.
   Acyl carrier protein + ATP + Dodecanoate (n-C12:0) => AMP + Dodecanoyl-ACP (n-C12:0ACP) + Diphosphate  (cytosol)
   Genes: WP_006928366.1

33. 3-oxoacyl-[acyl-carrier-protein] synthase (n-C14:0), EC 2.3.1.86
   Dodecanoyl-ACP (n-C12:0ACP) + H+ + Malonyl-[acyl-carrier protein] => 3-Oxotetradecanoyl-[acyl-carrier protein] + Acyl carrier protein + CO2  (cytosol)
   Genes: WP_006926693.1 or WP_006927207.1 or WP_006927211.1

34. 3-oxoacyl-[acyl-carrier-protein] reductase (n-C14:0), EC 2.3.1.86
   3-Oxotetradecanoyl-[acyl-carrier protein] + H+ + NADPH <=> (R)-3-Hydroxytetradecanoyl-[acyl-carrier protein] + NADP+  (cytosol)
   Genes: WP_006927083.1 or WP_006927149.1 or WP_006927209.1

35. Acyl-[acyl-carrier-protein] synthetase  (n-C10:0), EC 6.2.1.20
   Acyl carrier protein + ATP + Decanoate (n-C10:0) => AMP + Decanoyl-ACP (n-C10:0ACP) + Diphosphate  (cytosol)
   Genes: WP_006928366.1

36. 3-oxoacyl-[acyl-carrier-protein] synthase (n-C12:0), EC 2.3.1.86
   Decanoyl-ACP (n-C10:0ACP) + H+ + Malonyl-[acyl-carrier protein] => 3-Oxododecanoyl-[acyl-carrier protein] + Acyl carrier protein + CO2  (cytosol)
   Genes: WP_006926693.1 or WP_006927207.1 or WP_006927211.1

37. 3-oxoacyl-[acyl-carrier-protein] reductase (n-C12:0), EC 2.3.1.86
   3-Oxododecanoyl-[acyl-carrier protein] + H+ + NADPH <=> (R)-3-Hydroxydodecanoyl-[acyl-carrier protein] + NADP+  (cytosol)
   Genes: WP_006927083.1 or WP_006927149.1 or WP_006927209.1

38. 3-hydroxyacyl-[acyl-carrier-protein] dehydratase (n-C12:0), EC 4.2.1.59
   (R)-3-Hydroxydodecanoyl-[acyl-carrier protein] => H2O + Trans-Dodec-2-enoyl-[acyl-carrier protein]  (cytosol)

39. Enoyl-[acyl-carrier-protein] reductase (NADH) (n-C12:0), EC 2.3.1.-
   H+ + NADH + Trans-Dodec-2-enoyl-[acyl-carrier protein] => Dodecanoyl-ACP (n-C12:0ACP) + NAD+  (cytosol)

40. Acyl-[acyl-carrier-protein] synthetase  (n-C8:0), EC 6.2.1.
   Acyl carrier protein + ATP + Octanoate (n-C8:0) => AMP + Octanoyl-ACP (n-C8:0ACP) + Diphosphate  (cytosol)
   Genes: WP_006928366.1

41. 3-oxoacyl-[acyl-carrier-protein] synthase (n-C10:0), EC 2.3.1.86
   H+ + Malonyl-[acyl-carrier protein] + Octanoyl-ACP (n-C8:0ACP) => 3-Oxodecanoyl-[acyl-carrier protein] + Acyl carrier protein + CO2  (cytosol)
   Genes: WP_006926693.1 or WP_006927207.1 or WP_006927211.1

42. 3-oxoacyl-[acyl-carrier-protein] reductase (n-C10:0), EC 2.3.1.86
   3-Oxodecanoyl-[acyl-carrier protein] + H+ + NADPH <=> (R)-3-Hydroxydecanoyl-[acyl-carrier protein] + NADP+  (cytosol)
   Genes: WP_006927083.1 or WP_006927149.1 or WP_006927209.1

43. 3-hydroxyacyl-[acyl-carrier-protein] dehydratase (n-C10:0), EC 4.2.1.59
   (R)-3-Hydroxydecanoyl-[acyl-carrier protein] => H2O + Trans-Dec-2-enoyl-[acyl-carrier protein]  (cytosol)

44. Trans-2-decenoyl-ACP isomerase
   Trans-Dec-2-enoyl-[acyl-carrier protein] <=> Cis-dec-3-enoyl-[acyl-carrier protein] (n-C10:1)  (cytosol)

45. 3-oxoacyl-[acyl-carrier-protein] synthase (n-C12:1), EC 2.3.1.41
   Cis-dec-3-enoyl-[acyl-carrier protein] (n-C10:1) + H+ + Malonyl-[acyl-carrier protein] => 3-oxo-cis-dodec-5-enoyl-[acyl-carrier protein] + Acyl carrier protein + CO2  (cytosol)
   Genes: WP_006926693.1 or WP_006927207.1 or WP_006927211.1

46. 3-oxoacyl-[acyl-carrier-protein] reductase (n-C12:1), EC 1.1.1.100
   3-oxo-cis-dodec-5-enoyl-[acyl-carrier protein] + H+ + NADPH => (R)-3-hydroxy-cis-dodec-5-enoyl-[acyl-carrier protein] + NADP+  (cytosol)
   Genes: WP_006927083.1 or WP_006927149.1 or WP_006927209.1

47. 3-hydroxyacyl-[acyl-carrier-protein] dehydratase (n-C12:1), EC 4.2.1.61
   (R)-3-hydroxy-cis-dodec-5-enoyl-[acyl-carrier protein] => H2O + Trans-3-cis-5-dodecenoyl-[acyl-carrier protein]  (cytosol)

48. Enoyl-[acyl-carrier-protein] reductase (NADH) (n-C12:1), EC 1.3.1.9
   H+ + NADH + Trans-3-cis-5-dodecenoyl-[acyl-carrier protein] => Cis-dodec-5-enoyl-[acyl-carrier protein] (n-C12:1) + NAD+  (cytosol)

49. 3-oxoacyl-[acyl-carrier-protein] synthase (n-C14:1), EC 2.3.1.41
   Cis-dodec-5-enoyl-[acyl-carrier protein] (n-C12:1) + H+ + Malonyl-[acyl-carrier protein] => 3-oxo-cis-myristol-7-eoyl-[acyl-carrier protein] + Acyl carrier protein + CO2  (cytosol)
   Genes: WP_006926693.1 or WP_006927207.1 or WP_006927211.1

50. 3-oxoacyl-[acyl-carrier-protein] reductase (n-C14:1), EC 1.1.1.100
   3-oxo-cis-myristol-7-eoyl-[acyl-carrier protein] + H+ + NADPH => (R)-3-hydroxy-cis-myristol-7-eoyl-[acyl-carrier protein] + NADP+  (cytosol)
   Genes: WP_006927083.1 or WP_006927149.1 or WP_006927209.1

51. 3-hydroxyacyl-[acyl-carrier-protein] dehydratase (n-C14:1), EC 4.2.1.61
   (R)-3-hydroxy-cis-myristol-7-eoyl-[acyl-carrier protein] => H2O + Trans-3-cis-7-myristoleoyl-[acyl-carrier protein]  (cytosol)

52. Enoyl-[acyl-carrier-protein] reductase (NADPH) (n-C14:1), EC 1.3.1.10
   H+ + NADPH + Trans-3-cis-7-myristoleoyl-[acyl-carrier protein] => NADP+ + Cis-tetradec-7-enoyl-[acyl-carrier protein] (n-C14:1)  (cytosol)

53. D-alanine-D-alanine ligase (reversible), EC 6.3.2.4
   2 D-Alanine + ATP <=> ADP + D-Alanyl-D-alanine + H+ + Phosphate  (cytosol)
   Genes: WP_006929479.1

54. UDP-N-acetylmuramoyl-L-alanyl-D-glutamyl-meso-2,6-diaminopimeloyl-D-alanyl-D-alanine synthetase, EC 6.3.2.10
   D-Alanyl-D-alanine + ATP + UDP-N-acetylmuramoyl-L-alanyl-D-gamma-glutamyl-meso-2,6-diaminopimelate => ADP + H+ + Phosphate + UDP-N-acetylmuramoyl-L-alanyl-D-glutamyl-meso-2,6-diaminopimeloyl-D-alanyl-D-alanine  (cytosol)
   Genes: WP_006929166.1 or WP_006930155.1

55. Phospho-N-acetylmuramoyl-pentapeptide-transferase (meso-2,6-diaminopimelate), EC 2.7.8.13
   Undecaprenyl phosphate + UDP-N-acetylmuramoyl-L-alanyl-D-glutamyl-meso-2,6-diaminopimeloyl-D-alanyl-D-alanine => Undecaprenyl-diphospho-N-acetylmuramoyl-L-alanyl-D-glutamyl-meso-2,6-diaminopimeloyl-D-alanyl-D-alanine + UMP  (cytosol)
   Genes: WP_006929167.1

56. UDP-N-acetylglucosamine-N-acetylmuramyl-(pentapeptide)pyrophosphoryl-undecaprenol N-acetylglucosamine transferase, EC 2.4.1.227
   UDP-N-acetyl-D-glucosamine + Undecaprenyl-diphospho-N-acetylmuramoyl-L-alanyl-D-glutamyl-meso-2,6-diaminopimeloyl-D-alanyl-D-alanine => H+ + Undecaprenyl-diphospho-N-acetylmuramoyl-(N-acetylglucosamine)-L-ala-D-glu-meso-2,6-diaminopimeloyl-D-ala-D-ala + UDP  (cytosol)
   Genes: WP_006929170.1

57. Fatty-acid-CoA ligase (decanoate transport via vectoral Co-A coupling)
   ATP [cytosol] + CoA [cytosol] + Decanoate (n-C10:0) [periplasm] + H+ [periplasm] => AMP [cytosol] + Decanoyl-CoA (n-C10:0CoA) [cytosol] + H+ [cytosol] + Diphosphate [cytosol]
   Genes: WP_006928583.1 or WP_006930110.1 or WP_081475037.1

58. Fatty-acid-CoA thioesterase (decanoate), EC 3.1.2.2
   Decanoyl-CoA (n-C10:0CoA) + H2O => CoA + Decanoate (n-C10:0) + H+  (cytosol)

59. Fatty-acid-CoA ligase (dodecanoate transport via vectoral Co-A coupling)
   ATP [cytosol] + CoA [cytosol] + Dodecanoate (n-C12:0) [periplasm] + H+ [periplasm] => AMP [cytosol] + Dodecanoyl-CoA (n-C12:0CoA) [cytosol] + H+ [cytosol] + Diphosphate [cytosol]
   Genes: WP_006928583.1 or WP_006930110.1 or WP_081475037.1

60. Fatty-acid-CoA thioesterase (dodecanoate), EC 3.1.2.2
   Dodecanoyl-CoA (n-C12:0CoA) + H2O => CoA + Dodecanoate (n-C12:0) + H+  (cytosol)

61. Fatty-acid-CoA ligase (tetradecanoate transport via vectoral Co-A coupling)
   ATP [cytosol] + CoA [cytosol] + H+ [periplasm] + Tetradecanoate (n-C14:0) [periplasm] => AMP [cytosol] + H+ [cytosol] + Diphosphate [cytosol] + Tetradecanoyl-CoA (n-C14:0CoA) [cytosol]
   Genes: WP_006928583.1 or WP_006930110.1 or WP_081475037.1

62. Fatty-acid-CoA thioesterase (tetradecanoate), EC 3.1.2.2
   H2O + Tetradecanoyl-CoA (n-C14:0CoA) => CoA + H+ + Tetradecanoate (n-C14:0)  (cytosol)

63. Fatty-acid-CoA ligase (tetradecenoate transport via vectoral Co-A coupling)
   ATP [cytosol] + CoA [cytosol] + H+ [periplasm] + Tetradecenoate (n-C14:1) [periplasm] => AMP [cytosol] + H+ [cytosol] + Diphosphate [cytosol] + Tetradecenoyl-CoA (n-C14:1CoA) [cytosol]
   Genes: WP_006928583.1 or WP_006930110.1 or WP_081475037.1

64. Fatty-acid-CoA thioesterase (tetradecenoate)
   H2O + Tetradecenoyl-CoA (n-C14:1CoA) => CoA + H+ + Tetradecenoate (n-C14:1)  (cytosol)

65. Fatty-acid-CoA ligase (hexadecanoate transport via vectoral Co-A coupling)
   ATP [cytosol] + CoA [cytosol] + H+ [periplasm] + Hexadecanoate (n-C16:0) [periplasm] => AMP [cytosol] + H+ [cytosol] + Palmitoyl-CoA (n-C16:0CoA) [cytosol] + Diphosphate [cytosol]
   Genes: WP_006928583.1 or WP_006930110.1 or WP_081475037.1

66. Fatty-acid-CoA ligase (hexadecenoate transport via vectoral Co-A coupling)
   ATP [cytosol] + CoA [cytosol] + H+ [periplasm] + Hexadecenoate (n-C16:1) [periplasm] => AMP [cytosol] + H+ [cytosol] + Hexadecenoyl-CoA (n-C16:1CoA) [cytosol] + Diphosphate [cytosol]
   Genes: WP_006928583.1 or WP_006930110.1 or WP_081475037.1

67. Fatty-acid-CoA thioesterase (hexadecenoate)
   H2O + Hexadecenoyl-CoA (n-C16:1CoA) => CoA + H+ + Hexadecenoate (n-C16:1)  (cytosol)

68. Fatty-acid-CoA ligase (octadecanoate transport via vectoral Co-A coupling)
   ATP [cytosol] + CoA [cytosol] + H+ [periplasm] + Octadecanoate (n-C18:0) [periplasm] => AMP [cytosol] + H+ [cytosol] + Diphosphate [cytosol] + Stearoyl-CoA (n-C18:0CoA) [cytosol]
   Genes: WP_006928583.1 or WP_006930110.1 or WP_081475037.1

69. Fatty-acid-CoA thioesterase (octadecanoate), EC 3.1.2.2
   H2O + Stearoyl-CoA (n-C18:0CoA) => CoA + H+ + Octadecanoate (n-C18:0)  (cytosol)

70. Fatty-acid-CoA ligase (octadecenoate transport via vectoral Co-A coupling)
   ATP [cytosol] + CoA [cytosol] + H+ [periplasm] + Octadecenoate (n-C18:1) [periplasm] => AMP [cytosol] + H+ [cytosol] + Octadecenoyl-CoA (n-C18:1CoA) [cytosol] + Diphosphate [cytosol]
   Genes: WP_006928583.1 or WP_006930110.1 or WP_081475037.1

71. Fatty-acid-CoA ligase (hexanoate transport via vectoral Co-A coupling)
   ATP [cytosol] + CoA [cytosol] + H+ [periplasm] + Hexanoate (n-C6:0) [periplasm] => AMP [cytosol] + H+ [cytosol] + Hexanoyl-CoA (n-C6:0CoA) [cytosol] + Diphosphate [cytosol]
   Genes: WP_006928583.1 or WP_006930110.1 or WP_081475037.1

72. Fatty-acid-CoA ligase (octanoate transport via vectoral Co-A coupling)
   ATP [cytosol] + CoA [cytosol] + H+ [periplasm] + Octanoate (n-C8:0) [periplasm] => AMP [cytosol] + H+ [cytosol] + Octanoyl-CoA (n-C8:0CoA) [cytosol] + Diphosphate [cytosol]
   Genes: WP_006928583.1 or WP_006930110.1 or WP_081475037.1

73. Fatty-acid-CoA thioesterase (octanoate)
   H2O + Octanoyl-CoA (n-C8:0CoA) => CoA + H+ + Octanoate (n-C8:0)  (cytosol)

74. Alpha-D-glucose cytidylyltransferase, EC 2.7.7.33
   CTP + D-Glucose 1-phosphate + H+ <=> Diphosphate + CDP-glucose  (cytosol)
   Genes: WP_006929928.1

75. CDP glucose 4 6 dehydratase, EC 4.2.1.45
   CDP-glucose => H2O + CDP-4-dehydro-6-deoxy-D-glucose  (cytosol)

76. CDP 4 dehydro 6 deoxyglucose reductase
   H+ + NADH + CDP-4-dehydro-6-deoxy-D-glucose => H2O + NAD+ + CDP-4-dehydro-3-6-dideoxy-D-glucose  (cytosol)

77. CDP abequose synthase
   H+ + NADH + CDP-4-dehydro-3-6-dideoxy-D-glucose => NAD+ + CDP-abequose  (cytosol)

78. Glucose-1-phosphate thymidylyltransferase, EC 2.7.7.24
   DTTP + D-Glucose 1-phosphate + H+ => DTDPglucose + Diphosphate  (cytosol)
   Genes: WP_006929928.1

79. DTDPglucose 4,6-dehydratase, EC 4.2.1.46
   DTDPglucose => DTDP-4-dehydro-6-deoxy-D-glucose + H2O  (cytosol)
   Genes: WP_006930478.1 or WP_006931012.1

80. DTDP-4-dehydrorhamnose 3,5-epimerase, EC 5.1.3.13
   DTDP-4-dehydro-6-deoxy-D-glucose => DTDP-4-dehydro-6-deoxy-L-mannose  (cytosol)
   Genes: WP_006929020.1

81. DTDP-4-dehydrorhamnose reductase, EC 1.1.1.133
   DTDP-4-dehydro-6-deoxy-L-mannose + H+ + NADPH => DTDP-L-rhamnose + NADP+  (cytosol)
   Genes: WP_006928104.1 or WP_052304159.1

82. UTP-glucose-1-phosphate uridylyltransferase (irreversible), EC 2.7.7.9
   D-Glucose 1-phosphate + H+ + UTP => Diphosphate + UDPglucose  (cytosol)
   Genes: WP_006927108.1

83. UDPglucose 6-dehydrogenase, EC 1.1.1.22
   H2O + 2 NAD+ + UDPglucose => 3 H+ + 2 NADH + UDP-D-glucuronate  (cytosol)
   Genes: WP_006930618.1 or WP_006930620.1

84. Glutamine-fructose-6-phosphate transaminase, EC 2.6.1.16
   D-Fructose 6-phosphate + L-Glutamine => D-Glucosamine 6-phosphate + L-Glutamate  (cytosol)
   Genes: WP_006927388.1

85. Glutamate racemase, EC 5.1.1.3
   D-Glutamate <=> L-Glutamate  (cytosol)
   Genes: WP_006928809.1

86. Myo-inositol 1-phosphatase, EC 3.1.3.25
   H2O + 1D-myo-Inositol 1-phosphate => Myo-Inositol + Phosphate  (cytosol)
   Genes: WP_006927781.1

87. O-antigen Acetyl-Transferase
   Acetyl-CoA + Undecaprenyl diphosphate galactose-rhamnose-mannose-abequose => CoA + Undecaprenyl diphosphate galactose-rhamnose-mannose-abequose-acetyl  (cytosol)

88. UDP-N-acetylglucosamine diphosphorylase, EC 2.7.7.23
   N-Acetyl-D-glucosamine 1-phosphate + H+ + UTP => Diphosphate + UDP-N-acetyl-D-glucosamine  (cytosol)
   Genes: WP_006927147.1 or WP_006929739.1 or WP_006929928.1 or WP_081475080.1

89. UDP-N-acetylglucosamine 1-carboxyvinyltransferase, EC 2.5.1.7
   Phosphoenolpyruvate + UDP-N-acetyl-D-glucosamine => Phosphate + UDP-N-acetyl-3-O-(1-carboxyvinyl)-D-glucosamine  (cytosol)
   Genes: WP_006926678.1

90. UDP-N-acetylenolpyruvoylglucosamine reductase, EC 1.3.1.98
   H+ + NADPH + UDP-N-acetyl-3-O-(1-carboxyvinyl)-D-glucosamine => NADP+ + UDP-N-acetylmuramate  (cytosol)
   Genes: WP_044280937.1

91. UDP-N-acetylmuramoyl-L-alanine synthetase, EC 6.3.2.8
   L-Alanine + ATP + UDP-N-acetylmuramate => ADP + H+ + Phosphate + UDP-N-acetylmuramoyl-L-alanine  (cytosol)
   Genes: WP_006929171.1

92. UDP-N-acetylmuramoyl-L-alanyl-D-glutamate synthetase, EC 6.3.2.9
   ATP + D-Glutamate + UDP-N-acetylmuramoyl-L-alanine => ADP + H+ + Phosphate + UDP-N-acetylmuramoyl-L-alanyl-D-glutamate  (cytosol)
   Genes: WP_006929168.1

93. UDP-N-acetylmuramoyl-L-alanyl-D-glutamyl-meso-2,6-diaminopimelate synthetase, EC 6.3.2.13
   Meso-2,6-Diaminoheptanedioate + ATP + UDP-N-acetylmuramoyl-L-alanyl-D-glutamate => ADP + H+ + Phosphate + UDP-N-acetylmuramoyl-L-alanyl-D-gamma-glutamyl-meso-2,6-diaminopimelate  (cytosol)
   Genes: WP_006929165.1

94. Undecaprenyl-diphosphatase
   H2O + Undecaprenyl diphosphate => H+ + Phosphate + Undecaprenyl phosphate  (cytosol)
   Genes: WP_006927393.1 or WP_006929385.1 or WP_006929952.1

95. Undecaprenyl phosphate 4-amino-4-deoxy L-arabinose synthase
   Undecaprenyl phosphate + Uridine 5''-diphospho-{beta}-4-deoxy-4-amino-L-arabinose => Undecaprenyl phosphate-4-amino-4-deoxy-L-arabinose + UDP  (cytosol)
   Genes: WP_006928593.1

96. Undecaprenyl-diphosphatase (periplasm)
   H2O + Undecaprenyl diphosphate => H+ + Phosphate + Undecaprenyl phosphate  (extracellular space)
   Genes: WP_006927393.1

97. GDP-mannose phyrophosphatase, EC 3.6.1.21
   GDP-D-mannose + H2O => GMP + 2 H+ + D-Mannose 1-phosphate  (cytosol)
   Genes: WP_006926675.1

98. Mannose-1-phosphate guanylyltransferase (GDP), EC 2.7.7.22
   GDP + H+ + D-Mannose 1-phosphate => GDP-D-mannose + Phosphate  (cytosol)
   Genes: WP_006928840.1

Genes: WP_006927083.1, WP_006927149.1, WP_006927209.1, WP_006926693.1, WP_006927207.1, WP_006927211.1, WP_006928366.1, WP_006929479.1, WP_006928583.1, WP_006930110.1, WP_081475037.1, WP_006929928.1, WP_006927108.1, WP_006926675.1, WP_006927388.1, WP_006928809.1, WP_006928840.1, WP_006927781.1, WP_006929167.1, WP_006929020.1, WP_006928104.1, WP_052304159.1, WP_006930478.1, WP_006931012.1, WP_006929165.1, WP_006926678.1, WP_006927147.1, WP_006929739.1, WP_081475080.1, WP_006929170.1, WP_006929168.1, WP_006929171.1, WP_044280937.1, WP_006927393.1, WP_006929385.1, WP_006929952.1, WP_006930618.1, WP_006930620.1, WP_006929166.1, WP_006930155.1, WP_006928593.1

Subsystem: Cell Envelope Biosynthesis